atrial natriuretic peptide signaling pathway
Canis lupus familiaris, Rat Genome Database Pathway Ontology annotations

Atrial natriuretic peptide hormone pathway plays important roles in the regulation of body fluid volume and blood pressure.

Identifier: PW:0000471
Parent terms: is a natriuretic peptide signaling pathway
Evidence codes: ISO sequence orthology

Genes annotated directly (2):
- CORIN (corin, serine peptidase): ISO PMID:17485366
- NPPA (natriuretic peptide A): ISO PMID:12608696; ISO PMID:15758553
